Riboflavin/FAD biosynthesis in Cetobacterium somerae CS2105-BJ

Genome GCF_022430525.1 (Fusobacteriota); 8 of 12 orthologous groups present.

- ribA, GTP cyclohydrolase II (COG0807; EC 3.5.4.25): MKD34_RS06025 (WP_240218706.1, 399 aa)
  GTP + 4 H2O = 2,5-diamino-6-hydroxy-4-(5-phosphoribosylamino)-pyrimidine + formate + 2 phosphate + 3 H(+)
- ArfB, 2-amino-5-formylamino-6-ribosylaminopyrimidin-4-one 5'-monophosphate deformylase (COG1402; EC 3.5.1.102): MKD34_RS09690 (WP_240221150.1, 250 aa)
  2-amino-5-formylamino-6-(5-phospho-D-ribosylamino)pyrimidin-4(3H)-one + H2O = 2,5-diamino-6-(1-D-ribosylamino)pyrimidin-4(3H)-one 5'-phosphate + formate + H(+)
- RibD1, Diaminohydroxyphosphoribosylaminopyrimidine deaminase (COG0117; EC 3.5.4.26): MKD34_RS06015 (WP_240218704.1, 365 aa)
  2,5-diamino-6-hydroxy-4-(5-phosphoribosylamino)-pyrimidine + H2O + H(+) = 5-amino-6-(5-phospho-D-ribosylamino)uracil + NH4(+)
- RibD2, 5-amino-6-(5-phosphoribosylamino)uracil reductase (COG1985; EC 1.1.1.193): MKD34_RS06015 (WP_240218704.1, 365 aa)
  5-amino-6-(5-phospho-D-ribitylamino)uracil + NADP(+) = 5-amino-6-(5-phospho-D-ribosylamino)uracil + NADPH + H(+)
- RibB, 3,4-dihydroxy-2-butanone 4-phosphate synthase (COG0108; EC 4.1.99.12): MKD34_RS06025 (WP_240218706.1, 399 aa)
  D-ribulose 5-phosphate = (2S)-2-hydroxy-3-oxobutyl phosphate + formate + H(+)
- RibE, 6,7-dimethyl-8-ribityllumazine synthase (COG0054; EC 2.5.1.78): MKD34_RS06010 (WP_023049816.1, 157 aa)
  (2S)-2-hydroxy-3-oxobutyl phosphate + 5-amino-6-(D-ribitylamino)uracil = 6,7-dimethyl-8-(1-D-ribityl)lumazine + phosphate + 2 H2O + H(+)
- RibC, Riboflavin synthase (COG0307; EC 2.5.1.9): MKD34_RS06020 (WP_240218705.1, 218 aa)
  2 6,7-dimethyl-8-(1-D-ribityl)lumazine + H(+) = 5-amino-6-(D-ribitylamino)uracil + riboflavin
- RibF1, FAD synthase (COG0196; EC 2.7.7.2): MKD34_RS05520 (WP_240218618.1, 319 aa)
  FMN + ATP + H(+) = FAD + diphosphate
Not found in this genome: gch3 (COG2429), RibCA (COG1731), RifK (COG1339), RibL (COG0615)
